Spermidine biosynthesis in Paenibacillus aquistagni

Class: Amine and polyamine biosynthesis. Proteins placed by automatic annotation (unreviewed entries).

Sub-pathway: spermidine from putrescine
Step 1 of 1: spermidine synthase (EC 2.5.1.16). Genes: speE (SAMN06295960_4768, A0A1X7LY94)
  S-adenosyl 3-(methylsulfanyl)propylamine + putrescine = S-methyl-5'-thioadenosine + spermidine + H(+) [RHEA:12721]
